Polypeptide chain elongation in Marivirga tractuosa DSM 4126

Class: Protein biosynthesis. Proteins placed by automatic annotation (unreviewed entries).

Other members. Genes: efp (Ftrac_3200, E4TVA9)
